# Selenocompound metabolism - Pseudoalteromonas aliena
KEGG pathway paln00450
Organism: Pseudoalteromonas aliena (Prokaryotes > Bacteria > other Gammaproteobacteria > Pseudoalteromonas)
Projected from a reference pathway through KEGG orthologs, so not all of it need apply to this organism.
Only part of this genome's gene assignments is listed here.
Class: Metabolism > Metabolism of other amino acids

## Reactions
- L-Selenocysteine => L-Alanine + Hydrogen selenide. L-Selenocysteine + Reduced acceptor <=> Hydrogen selenide + L-Alanine + Acceptor (R03599, EC 4.4.1.16). Catalysed by cysteine desulfurase / selenocysteine lyase: B0W48_17460.
- Selenate => Adenylyl selenate. ATP + Selenate <=> Diphosphate + Adenylyl selenate (R04929, EC 2.7.7.4). Catalysed by sulfate adenylyltransferase subunit 1: B0W48_09565; sulfate adenylyltransferase subunit 2: B0W48_09570.
- L-Selenocysteine => L-Selenocystathionine. O-Phosphorylhomoserine + L-Selenocysteine <=> L-Selenocystathionine + Orthophosphate (R04944, EC 2.5.1.48). Catalysed by cystathionine gamma-synthase: B0W48_06475.
- L-Selenocystathionine => Selenohomocysteine. L-Selenocystathionine + H2O <=> Selenohomocysteine + Ammonia + Pyruvate (R04941, EC 4.4.1.13). Catalysed by cysteine-S-conjugate beta-lyase: B0W48_14495.
- Selenohomocysteine => L-Selenomethionine. Selenohomocysteine + 5-Methyltetrahydropteroyltri-L-glutamate <=> L-Selenomethionine + Tetrahydropteroyltri-L-glutamate (R09365, EC 2.1.1.13, 2.1.1.14). Catalysed by 5-methyltetrahydrofolate--homocysteine methyltransferase: B0W48_03750, B0W48_03755, B0W48_20425, B0W48_20430; 5-methyltetrahydropteroyltriglutamate--homocysteine methyltransferase: B0W48_01725.
- L-Selenomethionine => Methaneselenol. L-Selenomethionine + H2O <=> Methaneselenol + Ammonia + 2-Oxobutanoate (R04770, EC 4.4.1.11). Catalysed by methionine-gamma-lyase: B0W48_13470.
- L-Selenomethionine => Selenomethionyl-tRNA(Met). ATP + L-Selenomethionine + tRNA(Met) <=> AMP + Diphosphate + Selenomethionyl-tRNA(Met) (R04773, EC 6.1.1.10). Catalysed by methionyl-tRNA synthetase: metG (B0W48_17690).
- L-Selenocysteine => L-Selenocystathionine. O-Succinyl-L-homoserine + L-Selenocysteine <=> L-Selenocystathionine + Succinate (R04946, EC 2.5.1.48). Catalysed by cystathionine gamma-synthase: B0W48_06475.
- Selenite => Hydrogen selenide. Hydrogen selenide + 3 NADP+ + 3 H2O <=> Selenite + 3 NADPH + 5 H+ (R03596, EC 1.8.1.9). Catalysed by thioredoxin reductase (NADPH): B0W48_15630.
- Methylselenic acid => Methaneselenol. 2 NADPH + 2 H+ + Methylselenic acid <=> 2 NADP+ + 2 H2O + Methaneselenol (R09372, EC 1.8.1.9). Catalysed by thioredoxin reductase (NADPH): B0W48_15630.
